Glycogen degradation in Mixta intestinalis

Class: Glycan degradation. Proteins placed by automatic annotation (unreviewed entries).

Other members. Genes: glgX_2 (C7M51_03800, A0A6P1Q488)
